# Protein biosynthesis > organelle machinery > plastidial ribosome > large ribosomal subunit proteome > component psRPL15

Organism: Durio zibethinus
Source: MapMan bin assignment (PLAZA 5.0)

Genes assigned to this bin (1):
- Duzib248G0790

Identifier: 17.7.2.1.13
Parent bin: Protein biosynthesis > organelle machinery > plastidial ribosome > large ribosomal subunit proteome
